Sulfur metabolism in Proteus vulgaris CICC
Subsystem of AGORA2 Proteus vulgaris CICC, a genome-scale metabolic model of Proteus vulgaris CICC, version 2.01. It holds 5 reactions and 7 genes.
Reactions are grouped by the subsystem they have in other AGORA2 strains.

- ATP + GTP + H2O + sulfate => 5-adenylyl sulfate(2-) + GDP + phosphate + Diphosphate in the cytoplasm. Sulfate adenyltransferase (EC 2.7.7.4), encoded by Proteus_vulgaris_CICC__.RAST.CDS.1257 and Proteus_vulgaris_CICC__.RAST.CDS.1258. MetaNetX MNXR69878.
- 3 H2O + Hydrogen sulfide + 3 NADP+ <=> 5 H+ + 3 NADPH + Sulfite in the cytoplasm. sulfite reductase (NADPH2) (EC 1.8.2.2), encoded by Proteus_vulgaris_CICC__.RAST.CDS.1254 and Proteus_vulgaris_CICC__.RAST.CDS.1253. MetaNetX MNXR84247.
- hydrogen cyanide + thiosulfate(2-) <=> H+ + Sulfite + thiocyanate in the cytoplasm. Thiosulfate Sulfurtransferase (EC 2.8.1.1), encoded by Proteus_vulgaris_CICC__.RAST.CDS.1097. MetaNetX MNXR68599.
- H2O + Phosphoadenosine phosphosulfate + Reduced thioredoxin => AMP + 2 H+ + phosphate + Sulfite + Oxidized thioredoxin in the cytoplasm. AMP,sulfite:thioredoxin-disulfide oxidoreductase(adenosine-5-phosphosulfate-forming) (EC 1.8.4.10), encoded by Proteus_vulgaris_CICC__.RAST.CDS.1255 and unknown gene. MetaNetX MNXR81713.
- H+ + NADPH + Oxidized thioredoxin <=> NADP+ + Reduced thioredoxin in the cytoplasm. Thioredoxin reductase (EC 1.8.1.9), encoded by Proteus_vulgaris_CICC__.RAST.CDS.3332. MetaNetX MNXR84310.